Staphylococcus aureus USA300-SUR7
=================================

Carbohydrate-active enzymes of this genome, by CAZy family (locus or protein name [GenBank protein]).
Taxonomy ID: 1280
Lineage: cellular organisms; Bacteria; Bacillati; Bacillota; Bacilli; Caryophanales; Staphylococcaceae; Staphylococcus
Glycoside Hydrolases (GH) in 16 proteins; GlycosylTransferases (GT) in 22 proteins; Polysaccharide Lyases (PL) in 1 proteins; Carbohydrate Esterases (CE) in 2 proteins; Carbohydrate-Binding Modules (CBM) in 6 proteins

GH1
  AYM20_01380 [AQR00509.1]
  AYM20_12225 [AQR02544.1]
GH13
  AYM20_02395 [AQR00704.1]
  AYM20_08415 [AQR01854.1]
GH32
  AYM20_11340 [AQR02386.1]
GH73
  AYM20_04850 [AQR01162.1]
  AYM20_05580 [AQR01303.1]
  AYM20_03310 [AQR00864.1]
  AYM20_09790 [AQR02121.1]
  AYM20_12845 [AQR02665.1]
  AYM20_14730 [AQR03030.1]
GH170
  AYM20_01005 [AQR00436.1]
GHnc
  AYM20_08065 [AQR01788.1]
  AYM20_10965 [AQR02312.1]
  AYM20_11675 [AQR02445.1]
  AYM20_14300 [AQR02947.1]
GT2
  AYM20_01340 [AQR00501.1]
  AYM20_03470 [AQR00896.1]
  AYM20_03805 [AQR00962.1]
  AYM20_14840 [AQR03052.1]
  AYM20_14270 [AQR02941.1]
GT4
  AYM20_07805 [AQR01737.1]
  AYM20_05490 [AQR01285.1]
  AYM20_02970 [AQR00799.1]
  AYM20_00685 [AQR00376.1]
  AYM20_00840 [AQR00404.1]
  AYM20_02965 [AQR00798.1]
  AYM20_00855 [AQR00407.1]
  AYM20_14750 [AQR03034.1]
GT8
  AYM20_14745 [AQR03033.1]
GT26
  AYM20_03450 [AQR00892.1]
GT28
  AYM20_05380 [AQR01266.1]
  AYM20_07585 [AQR01695.1]
GT51
  AYM20_10530 [AQR02226.1]
  AYM20_09545 [AQR02073.1]
  AYM20_07765 [AQR01729.1]
GT119
  AYM20_05895 [AQR01366.1]
  AYM20_11610 [AQR02432.1]
PL8
  AYM20_12300 [AQR02557.1]
CE4
  AYM20_14850 [AQR03054.1]
CE9
  AYM20_03790 [AQR00959.1]
CBM50
  AYM20_07935 [AQR01762.1]
  AYM20_04090 [AQR01016.1]
  AYM20_00580 [AQR00355.1]
  AYM20_06615 [AQR01506.1]
CBM50+CBM50
  AYM20_03600 [AQR00922.1]
CBM50+CBM50+CBM50
  AYM20_02340 [AQR00694.1]